# Cell wall organisation > sporopollenin > export > sporopollenin precursor exporter

Organism: Gossypium hirsutum
Source: MapMan bin assignment (PLAZA 5.0)

Genes assigned to this bin (2):
- Gohir.A08G025300
- Gohir.D08G035800

Identifier: 21.8.2.1
Parent bin: Cell wall organisation > sporopollenin > export
